MapMan bin: Cell wall organisation > cell wall proteins > hydroxyproline-rich glycoprotein activities
Species: Utricularia gibba
Database: MapMan bin assignment (PLAZA 5.0)
Identifier: 21.4.1
Parent bin: Cell wall organisation > cell wall proteins
Child terms with annotated genes: Cell wall organisation > cell wall proteins > hydroxyproline-rich glycoprotein activities > arabinogalactan-protein activities (39); Cell wall organisation > cell wall proteins > hydroxyproline-rich glycoprotein activities > extensin activities (2)

Cell wall organisation > cell wall proteins > hydroxyproline-rich glycoprotein activities > arabinogalactan-protein activities (39):
unitig_0.g1212, unitig_0.g1294, unitig_0.g1767, unitig_0.g2015, unitig_0.g309, unitig_0.g366, unitig_0.g450, unitig_0.g757, unitig_22.g5250, unitig_22.g5266, unitig_22.g5982, unitig_26.g10162, unitig_27.g25059, unitig_46.g18001, unitig_52.g16870, unitig_52.g17034, unitig_52.g17319, unitig_578.g16188, unitig_578.g16207, unitig_578.g16352, unitig_578.g16353, unitig_61.g26406, unitig_62.g23268, unitig_62.g23873, unitig_699.g19195,
unitig_699.g19749, unitig_736.g22415, unitig_736.g22535, unitig_736.g22965, unitig_746.g26669, unitig_747.g21901, unitig_8.g2883, unitig_8.g3719, unitig_8.g3724, unitig_8.g4736, unitig_85.g27322, unitig_85.g27323, unitig_899.g15321, unitig_90.g27565

Cell wall organisation > cell wall proteins > hydroxyproline-rich glycoprotein activities > extensin activities (2):
- unitig_32.g11132
- unitig_37.g12422
